# Bifidobacterium bifidum TMC 3115

Carbohydrate-active enzymes of this genome, by CAZy family (locus or protein name [GenBank protein]).
Taxonomy ID: 1681
Lineage: cellular organisms; Bacteria; Bacillati; Actinomycetota; Actinomycetes; Bifidobacteriales; Bifidobacteriaceae; Bifidobacterium
Glycoside Hydrolases (GH) in 43 proteins; GlycosylTransferases (GT) in 17 proteins; Carbohydrate Esterases (CE) in 3 proteins; Carbohydrate-Binding Modules (CBM) in 16 proteins

GH1
  BBTM_01613 [BBA55967.1]
GH2
  BBTM_01658 [BBA56003.1]
  BBTM_01220 (Lacz1) [BBA55708.1]
GH2+CBM32
  BBTM_02563 [BBA56613.1]
GH3
  BBTM_00096 [BBA54976.1]
GH13
  BBTM_00653 [BBA55339.1]
  BBTM_01121 (AglA) [BBA55644.1]
  BBTM_01518 [BBA55909.1]
  BBTM_01671 (fragment) [BBA56010.1]
GH16
  BBTM_02431 (fragment) [BBA56534.1]
GH20
  BBTM_01844 [BBA56142.1]
GH20+CBM32
  BBTM_01188 [BBA55685.1]
GH25
  BBTM_01708 (fragment) [BBA56038.1]
GH25+CBM13+CBM13+CBM13
  BBTM_01803 (LytC) [BBA56115.1]
GH29+CBM32
  BBTM_01072 [BBA55614.1]
GH32
  BBTM_02610 (FosC) (fragment) [BBA56644.1]
GH33
  BBTM_01956 [BBA56221.1]
  BBTM_01954 [BBA56220.1]
GH36
  BBTM_01922 (AgA) [BBA56196.1]
GH42
  BBTM_01067 (Laca1) [BBA55610.1]
  BBTM_01638 [BBA55987.1]
GH43
  BBTM_02374 [BBA56497.1]
  BBTM_01862 [BBA56153.1]
GH51
  BBTM_01846 [BBA56144.1]
GH77
  BBTM_01381 [BBA55821.1]
GH84
  BBTM_01476 [BBA55885.1]
GH84+CBM32+CBM32
  BBTM_01305 (NagH) [BBA55766.1]
GH95
  BBTM_02097 [BBA56317.1]
GH101+CBM32
  BBTM_02218 (AprE) [BBA56392.1]
GH110+CBM51
  BBTM_00973 [BBA55548.1]
GH112
  BBTM_00549 [BBA55270.1]
  BBTM_02164 [BBA56359.1]
GH123
  BBTM_01414 [BBA55846.1]
GH129
  BBTM_01578 [BBA55948.1]
GH136
  BBTM_02523 [BBA56588.1]
GH184
  BBTM_00632 (Czcd2) [BBA55325.1]
GHnc
  BBTM_02385 [BBA56506.1]
GT2
  BBTM_01799 [BBA56113.1]
  BBTM_01207 [BBA55699.1]
  BBTM_01577 [BBA55947.1]
  BBTM_01204 [BBA55697.1]
  BBTM_01993 [BBA56247.1]
  BBTM_01725 (fragment) [BBA56052.1]
  BBTM_01776 (Wcaa5) [BBA56095.1]
  BBTM_00750 [BBA55402.1]
GT4
  BBTM_00969 [BBA55546.1]
  BBTM_00337 (GlgA) [BBA55131.1]
GT28
  BBTM_02684 (MurG) [BBA56693.1]
GT35
  BBTM_01765 [BBA56084.1]
GT51
  BBTM_02036 [BBA56276.1]
  BBTM_02408 [BBA56519.1]
GT119
  BBTM_02683 (FstW) [BBA56692.1]
  BBTM_01748 (RodA) [BBA56071.1]
GTnc
  BBTM_00143 [BBA55007.1]
CE4
  BBTM_01683 [BBA56019.1]
CE9
  BBTM_02702 [BBA56705.1]
  BBTM_01221 (fragment) [BBA55709.1]
CBM32
  BBTM_02430 (fragment) [BBA56533.1]
CBM32+GH20
  BBTM_00486 [BBA55227.1]
CBM32+GH20+CBM32
  BBTM_01328 [BBA55782.1]
CBM32+GH89+CBM32+CBM32+CBM32
  BBTM_01284 [BBA55754.1]
CBM48+GH13
  BBTM_00157 [BBA55016.1]
  BBTM_01375 [BBA55817.1]
  BBTM_00186 (TreX) [BBA55034.1]
CBM50
  BBTM_01709 (AcM) [BBA56039.1]
  BBTM_02664 [BBA56679.1]